Organism: Triticum aestivum
Source: MapMan bin assignment (PLAZA 5.0)

Genes assigned to this bin (3):
- LOC123086652 (protein translocase subunit SECA2, chloroplastic)
- LOC123091319 (protein translocase subunit SECA2, chloroplastic)
- LOC123096294 (protein translocase subunit SECA2, chloroplastic)

MapMan bin: Protein translocation > chloroplast > inner envelope Sec2 post-import insertion system > component SecA2
Identifier: 23.1.4.1
Parent bin: Protein translocation > chloroplast > inner envelope Sec2 post-import insertion system
